Glycerolipid metabolism - Streptomyces genisteinicus
KEGG pathway sgj00561
Organism: Streptomyces genisteinicus (Prokaryotes > Bacteria > Actinomycetota > Streptomyces)
Genes are placed on KEGG's reference pathway by orthology. The organism may not use every step.
Class: Metabolism > Lipid metabolism

[Reactions]
- 1-Acyl-sn-glycerol 3-phosphate => Phosphatidate. Phosphatidate + CoA <=> 1-Acyl-sn-glycerol 3-phosphate + Acyl-CoA (R02241, EC 2.3.1.51). Catalysed by 1-acyl-sn-glycerol-3-phosphate acyltransferase: IAG43_03725, IAG43_05190, IAG43_06285, IAG43_08005.
- 1,2-Diacyl-sn-glycerol => Triacylglycerol. Triacylglycerol + CoA <=> 1,2-Diacyl-sn-glycerol + Acyl-CoA (R02251, EC 2.3.1.20). Catalysed by wax synthase / diacylglycerol O-acyltransferase: IAG43_29790.
- sn-Glycerol 3-phosphate => Glycerol. sn-Glycerol 3-phosphate + H2O <=> Glycerol + Orthophosphate (R00841, EC 3.1.3.21). Catalysed by glycerol-1-phosphatase: IAG43_06445.
- Glycerol => sn-Glycerol 3-phosphate. ATP + Glycerol <=> ADP + sn-Glycerol 3-phosphate (R00847, EC 2.7.1.30). Catalysed by glycerol kinase: glpK (IAG43_05650).
- 1,2-Diacyl-sn-glycerol => Phosphatidate. ATP + 1,2-Diacyl-sn-glycerol <=> ADP + Phosphatidate (R02240, EC 2.7.1.107). Catalysed by diacylglycerol kinase (ATP): IAG43_02105.
- Glycerone => Glycerone phosphate. Phosphoenolpyruvate + Glycerone <=> Pyruvate + Glycerone phosphate (R01012, EC 2.7.1.121). Catalysed by phosphoenolpyruvate---glycerone phosphotransferase subunit DhaK: dhaK (IAG43_02625); phosphoenolpyruvate---glycerone phosphotransferase subunit DhaL: dhaL (IAG43_02630); phosphoenolpyruvate---glycerone phosphotransferase subunit DhaM: IAG43_02635.
- D-Glyceraldehyde <=> D-Glycerate. D-Glyceraldehyde + NAD+ + H2O <=> D-Glycerate + NADH + H+ (R01752, EC 1.2.1.3). Catalysed by aldehyde dehydrogenase (NAD+): IAG43_17465, IAG43_19815, IAG43_05995.
- D-Glycerate => 2-Phospho-D-glycerate. D-Glycerate + ATP <=> 2-Phospho-D-glycerate + ADP (R08572, EC 2.7.1.165). Catalysed by glycerate 2-kinase: IAG43_27235, IAG43_08120.
- Glycerol <=> D-Glyceraldehyde. Glycerol + NADP+ <=> D-Glyceraldehyde + NADPH + H+ (R01041, EC 1.1.1.2). Catalysed by alcohol dehydrogenase (NADP+): IAG43_00190.
